LPS O-antigen biosynthesis in Actinobacillus indolicus

Class: Bacterial outer membrane biogenesis. Proteins placed by automatic annotation (unreviewed entries).

Member: dTDP-4-dehydrorhamnose reductase (EC 1.1.1.133). Genes: rfbD (EXH44_03780, A0A4P7CHG8)
  dTDP-beta-L-rhamnose + NADP(+) = dTDP-4-dehydro-beta-L-rhamnose + NADPH + H(+) [RHEA:21796]
Member: UDP-N-acetylglucosamine--undecaprenyl-phosphate N-acetylglucosaminephosphotransferase (EC 2.7.8.33). Genes: wecA (EXH44_07085, A0A4P7CG45)
  di-trans,octa-cis-undecaprenyl phosphate + UDP-N-acetyl-alpha-D-glucosamine = N-acetyl-alpha-D-glucosaminyl-di-trans,octa-cis-undecaprenyl diphosphate + UMP [RHEA:28090]
